Archaeosine-tRNA biosynthesis in Methanoculleus taiwanensis

Class: tRNA modification. Proteins placed by automatic annotation (unreviewed entries).

Member: tRNA-guanine(15) transglycosylase (EC 2.4.2.48). Genes: tgtA (ABH15_10600, A0A498GYL9)
  guanosine(15) in tRNA + 7-cyano-7-carbaguanine = 7-cyano-7-carbaguanosine(15) in tRNA + guanine [RHEA:43164]
Other members. Genes: ABH15_10595 (A0A498GXF8)
